# Protein biosynthesis > translation initiation > Pre-Initiation Complex (PIC) module > eIF3 mRNA-to-PIC binding complex

Organism: Olea europaea
Source: MapMan bin assignment (PLAZA 5.0)

Protein biosynthesis > translation initiation > Pre-Initiation Complex (PIC) module > eIF3 mRNA-to-PIC binding complex > component eIF3a (3):
Oeu036171.1 Oeu049216.1 Oeu026483.1

Protein biosynthesis > translation initiation > Pre-Initiation Complex (PIC) module > eIF3 mRNA-to-PIC binding complex > component eIF3j (3):
- Oeu043695.1
- Oeu038230.1
- Oeu053940.1

Protein biosynthesis > translation initiation > Pre-Initiation Complex (PIC) module > eIF3 mRNA-to-PIC binding complex > component eIF3k (2):
Oeu000276.3, Oeu041808.1

Protein biosynthesis > translation initiation > Pre-Initiation Complex (PIC) module > eIF3 mRNA-to-PIC binding complex > component eIF3l (1):
Oeu012190.1

Protein biosynthesis > translation initiation > Pre-Initiation Complex (PIC) module > eIF3 mRNA-to-PIC binding complex > component eIF3m (2):
Oeu004418.1, Oeu007070.2

Protein biosynthesis > translation initiation > Pre-Initiation Complex (PIC) module > eIF3 mRNA-to-PIC binding complex > component eIF3b (2):
Oeu037396.1, Oeu002888.1

Protein biosynthesis > translation initiation > Pre-Initiation Complex (PIC) module > eIF3 mRNA-to-PIC binding complex > component eIF3c (1):
Oeu016416.2

Protein biosynthesis > translation initiation > Pre-Initiation Complex (PIC) module > eIF3 mRNA-to-PIC binding complex > component eIF3d (1):
- Oeu029359.1

Protein biosynthesis > translation initiation > Pre-Initiation Complex (PIC) module > eIF3 mRNA-to-PIC binding complex > component eIF3f (2):
- Oeu038001.1
- Oeu039013.1

Protein biosynthesis > translation initiation > Pre-Initiation Complex (PIC) module > eIF3 mRNA-to-PIC binding complex > component eIF3g (3):
Oeu004181.1, Oeu004180.1, Oeu007668.3

Protein biosynthesis > translation initiation > Pre-Initiation Complex (PIC) module > eIF3 mRNA-to-PIC binding complex > component eIF3h (1):
- Oeu034474.1

Protein biosynthesis > translation initiation > Pre-Initiation Complex (PIC) module > eIF3 mRNA-to-PIC binding complex > component eIF3i (1):
Oeu028628.1

Identifier: 17.4.1.3
Parent bin: Protein biosynthesis > translation initiation > Pre-Initiation Complex (PIC) module
Child terms with annotated genes: Protein biosynthesis > translation initiation > Pre-Initiation Complex (PIC) module > eIF3 mRNA-to-PIC binding complex > component eIF3a (3); Protein biosynthesis > translation initiation > Pre-Initiation Complex (PIC) module > eIF3 mRNA-to-PIC binding complex > component eIF3j (3); Protein biosynthesis > translation initiation > Pre-Initiation Complex (PIC) module > eIF3 mRNA-to-PIC binding complex > component eIF3k (2); Protein biosynthesis > translation initiation > Pre-Initiation Complex (PIC) module > eIF3 mRNA-to-PIC binding complex > component eIF3l (1); Protein biosynthesis > translation initiation > Pre-Initiation Complex (PIC) module > eIF3 mRNA-to-PIC binding complex > component eIF3m (2); Protein biosynthesis > translation initiation > Pre-Initiation Complex (PIC) module > eIF3 mRNA-to-PIC binding complex > component eIF3b (2); Protein biosynthesis > translation initiation > Pre-Initiation Complex (PIC) module > eIF3 mRNA-to-PIC binding complex > component eIF3c (1); Protein biosynthesis > translation initiation > Pre-Initiation Complex (PIC) module > eIF3 mRNA-to-PIC binding complex > component eIF3d (1); Protein biosynthesis > translation initiation > Pre-Initiation Complex (PIC) module > eIF3 mRNA-to-PIC binding complex > component eIF3f (2); Protein biosynthesis > translation initiation > Pre-Initiation Complex (PIC) module > eIF3 mRNA-to-PIC binding complex > component eIF3g (3); Protein biosynthesis > translation initiation > Pre-Initiation Complex (PIC) module > eIF3 mRNA-to-PIC binding complex > component eIF3h (1); Protein biosynthesis > translation initiation > Pre-Initiation Complex (PIC) module > eIF3 mRNA-to-PIC binding complex > component eIF3i (1)
